Organism: Natronococcus pandeyae. Proteins placed by automatic annotation (unreviewed entries).

Sub-pathway: L-isoleucine from 2-oxobutanoate
Step 1 of 4: acetolactate synthase (EC 2.2.1.6). Genes: ilvB (CV102_07175, A0A8J8TR13)
  2 pyruvate + H(+) = (2S)-2-acetolactate + CO2 [RHEA:25249]
Step 2 of 4: ketol-acid reductoisomerase (NADP(+)) (EC 1.1.1.86); ketol-acid reductoisomerase [NAD(P)(+)] (EC 1.1.1.383); ketol-acid reductoisomerase (NAD(+)) (EC 1.1.1.382). Genes: ilvC (CV102_07185, A0A8J8TSH8)
  (2R)-2,3-dihydroxy-3-methylbutanoate + NADP(+) = (2S)-2-acetolactate + NADPH + H(+) [RHEA:22068]
  (2R,3R)-2,3-dihydroxy-3-methylpentanoate + NADP(+) = (S)-2-ethyl-2-hydroxy-3-oxobutanoate + NADPH + H(+) [RHEA:13493]
  (2R)-2,3-dihydroxy-3-methylbutanoate + NAD(+) = (2S)-2-acetolactate + NADH + H(+) [RHEA:30627]
Step 3 of 4: dihydroxy-acid dehydratase (EC 4.2.1.9). Genes: ilvD (CV102_10095, A0A8J8Q226)
  (2R)-2,3-dihydroxy-3-methylbutanoate = 3-methyl-2-oxobutanoate + H2O [RHEA:24809]
  (2R,3R)-2,3-dihydroxy-3-methylpentanoate = (S)-3-methyl-2-oxopentanoate + H2O [RHEA:27694]
Step 4 of 4: branched-chain-amino-acid transaminase (EC 2.6.1.42). Genes: ilvE (CV102_06985, A0A8J8Q4Q1)
  L-leucine + 2-oxoglutarate = 4-methyl-2-oxopentanoate + L-glutamate [RHEA:18321]
  L-valine + 2-oxoglutarate = 3-methyl-2-oxobutanoate + L-glutamate [RHEA:24813]
  L-isoleucine + 2-oxoglutarate = (S)-3-methyl-2-oxopentanoate + L-glutamate [RHEA:24801]

Not placed at a step:
Other members. Genes: CV102_13815 (A0A8J8Q6Q7), CV102_07180 (A0A8J8TSR9)

Pathway: L-isoleucine biosynthesis (amino-acid biosynthesis) in Natronococcus pandeyae.
